EMBL GEMs Saccharibacillus kuerlensis DSM 22868: Arginine and proline metabolism
Organism: Saccharibacillus kuerlensis DSM 22868
23 reactions and 17 genes.
The model file names no subsystems; reactions are grouped by the subsystem or pathway that their identifiers have in BiGG, VMH, KEGG or MetaCyc, so a group may be only a fragment of its pathway.

1. Acetylornithine transaminase (ACOTA), EC 2.6.1.11
   N2-Acetyl-L-ornithine + 2-Oxoglutarate ⇌ N-Acetyl-L-glutamate 5-semialdehyde + L-Glutamate  (cytosol)
   Genes: WP_018977753.1 or WP_018978791.1

2. N-acetyl-g-glutamyl-phosphate reductase (AGPR), EC 1.2.1.38
   N-Acetyl-L-glutamate 5-semialdehyde + NADP+ + Phosphate ⇌ N-Acetyl-L-glutamyl 5-phosphate + H+ + NADPH  (cytosol)
   Genes: WP_018977756.1

3. N-acetylornithine deacetylase (NACODA)
   N-Acetyl-L-glutamate 5-semialdehyde + H2O → Acetate + L-Glutamate 5-semialdehyde  (cytosol)

4. L-glutamate 5-semialdehyde dehydratase (spontaneous) (G5SADs)
   L-Glutamate 5-semialdehyde → 1-Pyrroline-5-carboxylate + H+ + H2O  (cytosol)
   Genes: none (spontaneous)

5. Pyrroline-5-carboxylate reductase (P5CR), EC 1.5.1.2
   1-Pyrroline-5-carboxylate + 2 H+ + NADPH → NADP+ + L-Proline  (cytosol)
   Genes: WP_026293732.1

6. Pyrroline-5-carboxylate reductase(nadh) (P5CRx), EC 1.5.99.8
   1-Pyrroline-5-carboxylate + 2 H+ + NADH → NAD+ + L-Proline  (cytosol)
   Genes: WP_026293732.1

7. N-acetylglutamate synthase (ACGS), EC 2.3.1.1
   Acetyl-CoA + L-Glutamate → N-Acetyl-L-glutamate + CoA + H+  (cytosol)
   Genes: WP_018975740.1 or WP_018977755.1

8. Acetylglutamate kinase (ACGK), EC 2.7.2.8
   N-Acetyl-L-glutamate + ATP → N-Acetyl-L-glutamyl 5-phosphate + ADP  (cytosol)
   Genes: WP_018977754.1

9. Glutamate 5-kinase (GLU5K), EC 2.7.2.11
   ATP + L-Glutamate → ADP + L-Glutamate 5-phosphate  (cytosol)
   Genes: WP_083923580.1

10. Glutamate-5-semialdehyde dehydrogenase (G5SD), EC 1.2.1.41
   L-Glutamate 5-phosphate + H+ + NADPH → L-Glutamate 5-semialdehyde + NADP+ + Phosphate  (cytosol)
   Genes: WP_018976449.1

11. Carbamoyl-phosphate synthase (glutamine-hydrolysing) (CBPS), EC 6.3.5.5
   2 ATP + L-Glutamine + H2O + Bicarbonate → 2 ADP + Carbamoyl phosphate + L-Glutamate + 2 H+ + Phosphate  (cytosol)
   Genes: WP_018975654.1 and WP_018975655.1

12. Ornithine carbamoyltransferase (OCBT), EC 2.1.3.3
   Carbamoyl phosphate + Ornithine ⇌ L-Citrulline + H+ + Phosphate  (cytosol)
   Genes: WP_018977752.1

13. Argininosuccinate synthase (ARGSS), EC 6.3.4.5
   L-Aspartate + ATP + L-Citrulline → AMP + N(omega)-(L-Arginino)succinate + H+ + Diphosphate  (cytosol)
   Genes: WP_018977751.1

14. Argininosuccinate lyase (ARGSL), EC 4.3.2.1
   N(omega)-(L-Arginino)succinate ⇌ L-Arginine + Fumarate  (cytosol)
   Genes: WP_018977750.1

15. Arginine decarboxylase (ARGDC), EC 4.1.1.19
   L-Arginine + H+ → Agmatine + CO2  (cytosol)
   Genes: WP_018975597.1

16. Agmatinase (AGMT), EC 3.5.3.11
   Agmatine + H2O → Putrescine + Urea  (cytosol)

17. Putrescine Transaminase (PTRCTA), EC 2.6.1.82
   2-Oxoglutarate + Putrescine → 4-Aminobutanal + L-Glutamate  (cytosol)
   Genes: WP_018978791.1

18. Aminobutyraldehyde dehydrogenase (ABUTD), EC 1.2.1.3
   4-Aminobutanal + H2O + NAD+ → 4-Aminobutanoate + 2 H+ + NADH  (cytosol)
   Genes: WP_018977220.1

19. 4-aminobutyrate transaminase (ABTA), EC 2.6.1.19
   4-Aminobutanoate + 2-Oxoglutarate → L-Glutamate + Succinic semialdehyde  (cytosol)
   Genes: WP_018978791.1

20. Gamma-hydroxybutyrate dehydrogenase (NADH) (GHBDHx), EC 1.1.1.61
   H+ + NADH + Succinic semialdehyde ⇌ Gamma-hydroxybutyrate + NAD+  (cytosol)

21. Succinate-semialdehyde dehydrogenase (NAD) (SSALx), EC 1.2.1.24
   H2O + NAD+ + Succinic semialdehyde → 2 H+ + NADH + Succinate  (cytosol)
   Genes: WP_040925074.1

22. Succinate-semialdehyde dehydrogenase (NADP) (SSALy), EC 1.2.1.79
   H2O + NADP+ + Succinic semialdehyde → 2 H+ + NADPH + Succinate  (cytosol)
   Genes: WP_040925074.1

23. Ornithine transaminase (ORNTA), EC 2.6.1.13
   2-Oxoglutarate + Ornithine → L-Glutamate + L-Glutamate 5-semialdehyde  (cytosol)
   Genes: WP_018978791.1